KBase model GCF_000385565.1: Valine, leucine and isoleucine degradation
Organism: Archaeoglobus sulfaticallidus PM70-1
11 reactions and 16 genes.
The model file names no subsystems; reactions are grouped by the subsystem or pathway that their identifiers have in BiGG, VMH, KEGG or MetaCyc, so a group may be only a fragment of its pathway.

- NAD + 2-methyl-3-hydroxy-butyryl-CoA <=> NADH + H+ + 2-Methylacetoacetyl-CoA in the cytosol. (2S,3S)-3-hydroxy-2-methylbutanoyl-CoA:NAD+ oxidoreductase (EC 1.1.1.178, 1.1.1.35), encoded by ASULF_RS05875 and ASULF_RS07025 and ASULF_RS05925 and ASULF_RS00700. KEGG R04203.
- Acetyl-CoA + Propionyl-CoA <=> CoA + 2-Methylacetoacetyl-CoA in the cytosol. acetyl-CoA:propanoyl-CoA 2-C-acetyltransferase (EC 2.3.1.16, 2.3.1.9), encoded by ASULF_RS05570 and ASULF_RS02385 and ASULF_RS07820. KEGG R00927.
- 2-Oxoglutarate + L-Isoleucine <=> L-Glutamate + 3MOP in the cytosol. L-Isoleucine:2-oxoglutarate aminotransferase (EC 2.6.1.42), encoded by ilvE [ASULF_RS08110]. KEGG R02199.
- 2-Oxoglutarate + L-Valine <=> L-Glutamate + 3-Methyl-2-oxobutanoate in the cytosol. L-Valine:2-oxoglutarate aminotransferase (EC 2.6.1.42, 2.6.1.6), encoded by ilvE [ASULF_RS08110]. KEGG R01214.
- 2-Oxoglutarate + L-Leucine <=> L-Glutamate + 4MOP in the cytosol. L-Leucine:2-oxoglutarate aminotransferase (EC 2.6.1.42, 2.6.1.6, 2.6.1.67), encoded by ilvE [ASULF_RS08110]. KEGG R01090.
- H2O + Methacrylyl-CoA <=> (S)-3-Hydroxyisobutyryl-CoA in the cytosol. (S)-3-Hydroxyisobutyryl-CoA hydro-lyase (EC 4.2.1.17), encoded by ASULF_RS08415 and ASULF_RS00400 and ASULF_RS10260 and ASULF_RS05880. KEGG R04224.
- 2-methyl-3-hydroxy-butyryl-CoA <=> H2O + Tiglyl-CoA in the cytosol. (2S,3S)-3-Hydroxy-2-methylbutanoyl-CoA hydro-liase (EC 4.2.1.17), encoded by ASULF_RS08415 and ASULF_RS00400 and ASULF_RS10260 and ASULF_RS05880. KEGG R04204.
- L-methylmalonyl-CoA <=> D-methylmalonyl-CoA in the cytosol. Methylmalonyl-CoA epimerase (EC 5.1.99.1), encoded by ASULF_RS01690 and mce [ASULF_RS02555]. KEGG R02765.
- L-methylmalonyl-CoA <=> Succinyl-CoA in the cytosol. (R)-Methylmalonyl-CoA CoA-carbonylmutase (EC 5.4.99.2), encoded by ASULF_RS02540 and ASULF_RS08355. KEGG R00833.
- HMG-CoA => H2O + 3-Methylglutaconyl-CoA in the cytosol. (S)-3-Hydroxy-3-methylglutaryl-CoA hydro-lyase (trans-3-methylglutaconyl-CoA-forming) (EC 4.2.1.18), no gene assigned. KEGG R02085.
- ADP + Phosphate + H+ + 3-Methylglutaconyl-CoA => ATP + H2CO3 + Dimethylacryloyl-CoA in the cytosol. 3-Methylcrotonoyl-CoA:carbon-dioxide ligase (ADP-forming) (EC 6.4.1.4), no gene assigned. KEGG R04138.